Pathway: Pantothenate and CoA biosynthesis - Sulfurovum lithotrophicum
KEGG pathway slh00770
Organism: Sulfurovum lithotrophicum (Prokaryotes > Bacteria > Campylobacterota > Sulfurovum)
Genes are placed on KEGG's reference pathway by orthology. The organism may not use every step.
Class: Metabolism > Metabolism of cofactors and vitamins

[Coenzyme A biosynthesis, pantothenate => CoA (module M00120, complete in this genome)]
Step 1: Pantothenate => D-4'-Phosphopantothenate. ATP + Pantothenate <=> ADP + D-4'-Phosphopantothenate (R03018, EC 2.7.1.33). Catalysed by type III pantothenate kinase: YH65_09100.
Step 2: D-4'-Phosphopantothenate => (R)-4'-Phosphopantothenoyl-L-cysteine. CTP + D-4'-Phosphopantothenate + L-Cysteine <=> CMP + Diphosphate + (R)-4'-Phosphopantothenoyl-L-cysteine (R04231, EC 6.3.2.5). Catalysed by phosphopantothenoylcysteine decarboxylase / phosphopantothenate---cysteine ligase: YH65_02895.
Step 3: (R)-4'-Phosphopantothenoyl-L-cysteine => Pantetheine 4'-phosphate. (R)-4'-Phosphopantothenoyl-L-cysteine <=> Pantetheine 4'-phosphate + CO2 (R03269, EC 4.1.1.36). Catalysed by phosphopantothenoylcysteine decarboxylase / phosphopantothenate---cysteine ligase: YH65_02895.
Step 4: Pantetheine 4'-phosphate <=> Dephospho-CoA. ATP + Pantetheine 4'-phosphate <=> Diphosphate + Dephospho-CoA (R03035, EC 2.7.7.3). Catalysed by pantetheine-phosphate adenylyltransferase: YH65_06910.
Step 5: Dephospho-CoA => CoA. ATP + Dephospho-CoA <=> ADP + CoA (R00130, EC 2.7.1.24). Catalysed by dephospho-CoA kinase: YH65_10960.

[Pantothenate biosynthesis, valine/L-aspartate => pantothenate (module M00119, partly present)]
Step 1: L-Valine <=> 3-Methyl-2-oxobutanoic acid. L-Valine + 2-Oxoglutarate <=> 3-Methyl-2-oxobutanoic acid + L-Glutamate (R01214, EC 2.6.1.42). Catalysed by branched-chain amino acid aminotransferase: YH65_09835.
Step 2: 3-Methyl-2-oxobutanoic acid => 2-Dehydropantoate. 5,10-Methylenetetrahydrofolate + 3-Methyl-2-oxobutanoic acid + H2O <=> Tetrahydrofolate + 2-Dehydropantoate (R01226, EC 2.1.2.11). Catalysed by 3-methyl-2-oxobutanoate hydroxymethyltransferase: YH65_01715.
Step 3: 2-Dehydropantoate <=> (R)-Pantoate. Reaction R02472. No gene is listed for this step.
Step 4: New starting compound: L-Aspartate => beta-Alanine. L-Aspartate <=> beta-Alanine + CO2 (R00489, EC 4.1.1.11). Catalysed by aspartate 1-decarboxylase: YH65_00265.
Step 5: (R)-Pantoate + beta-Alanine => Pantothenate. ATP + (R)-Pantoate + beta-Alanine <=> AMP + Diphosphate + Pantothenate (R02473, EC 6.3.2.1). Catalysed by pantoate--beta-alanine ligase: YH65_09460.

[Further reactions]
  CoA + Apo-[acyl-carrier protein] => Acyl-carrier protein + Adenosine 3',5'-bisphosphate. CoA + Apo-[acyl-carrier protein] <=> Adenosine 3',5'-bisphosphate + Acyl-carrier protein (R01625, EC 2.7.8.7). Catalysed by holo-[acyl-carrier protein] synthase: YH65_08090.
  Pyruvate => (S)-2-Acetolactate. (S)-2-Acetolactate + CO2 <=> 2 Pyruvate (R00226, EC 2.2.1.6). Catalysed by acetolactate synthase I/II/III large subunit: YH65_02955; acetolactate synthase I/III small subunit: YH65_02960.
  (S)-2-Acetolactate => (R)-2,3-Dihydroxy-3-methylbutanoate. (R)-2,3-Dihydroxy-3-methylbutanoate + NADP+ <=> (S)-2-Acetolactate + NADPH + H+ (R04439, EC 1.1.1.86). Catalysed by ketol-acid reductoisomerase: YH65_09015.
  (R)-2,3-Dihydroxy-3-methylbutanoate => 3-Methyl-2-oxobutanoic acid. (R)-2,3-Dihydroxy-3-methylbutanoate <=> 3-Methyl-2-oxobutanoic acid + H2O (R04441, EC 4.2.1.9). Catalysed by dihydroxy-acid dehydratase: YH65_10995.
  Pantetheine => Pantetheine 4'-phosphate. ATP + Pantetheine <=> ADP + Pantetheine 4'-phosphate (R02971, EC 2.7.1.33). Catalysed by type III pantothenate kinase: YH65_09100.
  N-((R)-Pantothenoyl)-L-cysteine => (R)-4'-Phosphopantothenoyl-L-cysteine. ATP + N-((R)-Pantothenoyl)-L-cysteine <=> ADP + (R)-4'-Phosphopantothenoyl-L-cysteine (R04391, EC 2.7.1.33). Catalysed by type III pantothenate kinase: YH65_09100.

[Modules complete in this genome]
  Valine/isoleucine biosynthesis, pyruvate => valine / 2-oxobutanoate => isoleucine (M00019)
  Coenzyme A biosynthesis, pantothenate => CoA (M00120)
